# Methane metabolism - Candidatus Sarcina troglodytae
KEGG pathway sarj00680
Organism: Candidatus Sarcina troglodytae (Prokaryotes > Bacteria > Clostridia > Sarcina)
The steps and any description are KEGG's general ones. This genome's genes are matched to them by orthology.
Class: Metabolism > Energy metabolism

## Serine biosynthesis, glycerate-3P => serine (module M00020, partly present)
(1) 3-Phospho-D-glycerate => 3-Phosphonooxypyruvate. 3-Phospho-D-glycerate + NAD+ <=> 3-Phosphonooxypyruvate + NADH + H+ (R01513, EC 1.1.1.95). Catalysed by D-3-phosphoglycerate dehydrogenase / 2-oxoglutarate reductase: HH195_00425.
(2) 3-Phosphonooxypyruvate => O-Phospho-L-serine. Reaction R04173. No gene is listed for this step.
(3) O-Phospho-L-serine => L-Serine. O-Phospho-L-serine + H2O <=> L-Serine + Orthophosphate (R00582, EC 3.1.3.3). Catalysed by phosphoserine phosphatase: HH195_04530.

## Formaldehyde assimilation, ribulose monophosphate pathway (module M00345, partly present)
(1) D-Ribulose 5-phosphate + Formaldehyde => D-arabino-Hex-3-ulose 6-phosphate. Reaction R05338. No gene is listed for this step.
(2) D-arabino-Hex-3-ulose 6-phosphate => D-Fructose 6-phosphate. Reaction R05339. No gene is listed for this step.
(3) D-Fructose 6-phosphate => D-Fructose 1,6-bisphosphate. ATP + D-Fructose 6-phosphate <=> ADP + D-Fructose 1,6-bisphosphate (R00756, EC 2.7.1.11). Catalysed by 6-phosphofructokinase 1: pfkA (HH195_00905); ATP-dependent phosphofructokinase / diphosphate-dependent phosphofructokinase: HH195_03955, HH195_04125.
(4) D-Fructose 1,6-bisphosphate <=> D-Glyceraldehyde 3-phosphate. D-Fructose 1,6-bisphosphate <=> Glycerone phosphate + D-Glyceraldehyde 3-phosphate (R01068, EC 4.1.2.13). Catalysed by fructose-bisphosphate aldolase, class II: fba (HH195_02585).

## Further reactions
- Glycine => L-Serine. 5,10-Methylenetetrahydrofolate + Glycine + H2O <=> Tetrahydrofolate + L-Serine (R00945, EC 2.1.2.1). Catalysed by glycine hydroxymethyltransferase: HH195_07910.
- 2-Phospho-D-glycerate <=> Phosphoenolpyruvate. 2-Phospho-D-glycerate <=> Phosphoenolpyruvate + H2O (R00658, EC 4.2.1.11). Catalysed by enolase 1/2/3: eno (HH195_02815).
- Phosphoenolpyruvate => Oxaloacetate. Orthophosphate + Oxaloacetate <=> H2O + Phosphoenolpyruvate + CO2 (R00345, EC 4.1.1.31). Catalysed by phosphoenolpyruvate carboxylase: HH195_04320.
- Acetate <=> Acetyl phosphate. ATP + Acetate <=> ADP + Acetyl phosphate (R00315, EC 2.7.2.1). Catalysed by acetate kinase: HH195_06910.
- Acetyl phosphate <=> Acetyl-CoA. Acetyl-CoA + Orthophosphate <=> CoA + Acetyl phosphate (R00230, EC 2.3.1.8). Catalysed by phosphate acetyltransferase: pta (HH195_06915).
- (2R)-O-Phospho-3-sulfolactate => (2R)-3-Sulfolactate. (2R)-O-Phospho-3-sulfolactate + H2O <=> (2R)-3-Sulfolactate + Orthophosphate (R05789, EC 3.1.3.71). Catalysed by 2-phosphosulfolactate phosphatase: HH195_10365.
- CO2 <=> CO. CO + H2O + 2 Oxidized ferredoxin <=> CO2 + 2 Reduced ferredoxin + 2 H+ (R07157, EC 1.2.7.4). Catalysed by anaerobic carbon-monoxide dehydrogenase iron sulfur subunit: HH195_10475, HH195_10495; anaerobic carbon-monoxide dehydrogenase catalytic subunit: cooS (HH195_01185).
- L-Serine => 5,10-Methylenetetrahydromethanopterin. L-Serine + 5,6,7,8-Tetrahydromethanopterin <=> 5,10-Methylenetetrahydromethanopterin + Glycine + H2O (R09099, EC 2.1.2.1). Catalysed by glycine hydroxymethyltransferase: HH195_07910.
- 2-Phospho-D-glycerate <=> 3-Phospho-D-glycerate (R01518, EC 5.4.2.12). Catalysed by 2,3-bisphosphoglycerate-independent phosphoglycerate mutase: HH195_02795.
- CO2 => Formate. CO2 + Hydrogen <=> Formate (R12754, EC 1.17.98.5). Catalysed by formate dehydrogenase (hydrogenase) / hydrogen-dependent carbon dioxide reductase: fdhF (HH195_05570); iron hydrogenase HydA2: HH195_05555; FeS-containing electron transfer protein: HH195_05550, HH195_05560.
- S-(Hydroxymethyl)glutathione => S-Formylglutathione. S-(Hydroxymethyl)glutathione + NAD+ <=> S-Formylglutathione + NADH + H+ (R06983, EC 1.1.1.284). Catalysed by S-(hydroxymethyl)glutathione dehydrogenase / alcohol dehydrogenase: HH195_02905.
- S-Formylglutathione => Formate. S-Formylglutathione + H2O <=> Formate + Glutathione (R00527, EC 3.1.2.12). Catalysed by S-formylglutathione hydrolase: fghA (HH195_02900).
